# Multi-process regulation > calcium-dependent signalling > SnRK2-interacting calcium sensor activities > SRC2-clade calcium sensor

Organism: Miscanthus sinensis
Source: MapMan bin assignment (PLAZA 5.0)

Genes assigned to this bin (13):
Misin04G226100 Misin13G188000 Misin07G225200 Misin13G182300 Misin13G188900 Misin11G041600 Misin07G225100 Misin02G311100 Misin13G182400 MisinT388000 Misin07G225000 Misin13G188500 Misin01G325300

Identifier: 27.7.3.4
Parent bin: Multi-process regulation > calcium-dependent signalling > SnRK2-interacting calcium sensor activities
